EMBL GEMs Cellulophaga lytica DSM 7489, a genome-scale metabolic model of Cellulophaga lytica DSM 7489: subsystems with one or two reactions
The model file names no subsystems; reactions are grouped by the subsystem or pathway that their identifiers have in BiGG, VMH, KEGG or MetaCyc, so a group may be only a fragment of its pathway.

- 2-Oxoglutarate + H+ + Isochorismate → 2-Succinyl-6-hydroxy-2,4-cyclohexadiene-1-carboxylate + CO2 + Pyruvate in the cytosol. 2 succinyl 6 hydroxy 2 4 cyclohexadiene 1 carboxylate synthase (EC 2.2.1.9, 2.5.1.64, 4.1.1.71), encoded by menD [WP_013622246_1].
Subsystem: Ubiquinone and other terpenoid-quinone biosynthesis

- 4-Aminobutanal + H2O + NADP+ → 4-Aminobutanoate + 2 H+ + NADPH in the cytosol. 4-Aminobutyraldehyde:NAD+ oxidoreductase (EC 1.2.1.3), encoded by CELLY_RS07285 [WP_013621021_1].
Subsystem: Urea cycle and metabolism of amino groups

- N-Acetyl-D-glucosamine 6-phosphate ⇌ N-Acetyl-D-glucosamine 1-phosphate in the cytosol. Phosphoacetylglucosamine mutase (EC 5.4.2.3), no gene assigned.
Subsystem: Aminosugars metabolism

- (S)-2-Acetolactate + H+ → CO2 + R Acetoin in the cytosol. Acetolactate decarboxylase (EC 4.1.1.5), no gene assigned.
Subsystem: Carbohydrate Metabolism

- Crotonoyl-CoA + H+ + NADH → Butanoyl-CoA + NAD+ in the cytosol. Acyl-CoA dehydrogenase (butanoyl-CoA) (EC 1.3.99.2), encoded by CELLY_RS10235 [WP_013621603_1] or CELLY_RS12800 [WP_013622103_1].
- H+ + Trans-Hex-2-enoyl-CoA + NADH → Hexanoyl-CoA (n-C6:0CoA) + NAD+ in the cytosol. Acyl-CoA dehydrogenase (hexanoyl-CoA) (EC 1.3.1.44), encoded by CELLY_RS10235 [WP_013621603_1].
Subsystem: Fatty Acid Degradation

- AMP + Inorganic triphosphate ⇌ ADP + Diphosphate in the cytosol. Adenylate kinase (Inorganic triphosphate) (EC 2.7.4.3), encoded by CELLY_RS16910 [WP_013621679_1].
- ATP + Ammonium + UTP → ADP + CTP + 2 H+ + Phosphate in the cytosol. CTP synthase  NH3 (EC 6.3.4.2), encoded by CELLY_RS01085 [WP_013619803_1].
Subsystem: Nucleotide Metabolism

- DAMP + DATP ⇌ 2 DADP in the cytosol. Adenylate kinase (d form), encoded by CELLY_RS16910 [WP_013621679_1].
- ATP + H+ + Sulfate → Adenosine 5'-phosphosulfate + Diphosphate in the cytosol. Sulfate adenylyltransferase (EC 2.7.7.4), encoded by CELLY_RS09905 [WP_013621538_1] and WP_075695817.1.
Subsystem: Nucleotides

- 5-amino-1-(5-phospho-D-ribosyl)imidazole + H2O → 4-Amino-5-hydroxymethyl-2-methylpyrimidine + Glycolaldehyde + 0.5 O2 + Phosphate in the cytosol. 4 amino 5 hydroxymethyl 2 methylpyrimidine synthetase, encoded by thiC [WP_013621439_1].
Subsystem: Coenzymes and prosthetic groups

- 5-amino-1-(5-phospho-D-ribosyl)imidazole + CO2 ⇌ 5-amino-1-(5-phospho-D-ribosyl)imidazole-4-carboxylate + H+ in the cytosol. Phosphoribosylaminoimidazole carboxylase (EC 4.1.1.21), encoded by purE [WP_013621677_1] and CELLY_RS10620 [WP_013621678_1].
Subsystem: IMP Biosynthesis

- D-Glyceraldehyde + H+ + NADPH → Glycerol + NADP+ in the cytosol. Alcohol dehydrogenase  glycerol  NADP (EC 1.1.1.72), encoded by CELLY_RS05325 [WP_038507299_1].
- D-Glyceraldehyde + H2O + NAD+ → (R)-Glycerate + 2 H+ + NADH in the cytosol. D-Glyceraldehyde dehydrogenase (EC 1.2.1.3), encoded by CELLY_RS07285 [WP_013621021_1] or CELLY_RS08015 [WP_013621164_1].
Subsystem: Glycerolipid metabolism

- H+ + NADH + Propanal ⇌ NAD+ + 1-Propanol in the cytosol. Alcohol dehydrogenase Propanal (EC 1.1.1.202), no gene assigned.
- CoA + NAD+ + Propanal ⇌ H+ + NADH + Propanoyl-CoA in the cytosol. Methylmalonate-semialdehyde dehydrogenase (propanol) (EC 1.2.1.87), no gene assigned.
Subsystem: 1 2 Propanediol Catabolism

- H2O + NAD+ + Indole 3 acetaldehyde → 2 H+ + NADH + Indole 3 acetate in the cytosol. Aldehyde dehydrogenase (indole-3-acetaldehyde, NAD) (EC 1.2.1.3), encoded by CELLY_RS08015 [WP_013621164_1].
Subsystem: Tryptophan metabolism

- 199 H2O + Amylose (n=300 repeat units, alpha-1,4-glc) → 100 D-Glucose + 100 Maltose in the extracellular space. Amylose hydrolysis by alpha-1,4-amylase, encoded by CELLY_RS12200 [WP_013621984_1].
Subsystem: Starch metabolism

- Chorismate + Ammonium → Anthranilate + H+ + H2O + Pyruvate in the cytosol. Anthranilate synthase 2 (EC 4.1.3.27), encoded by CELLY_RS02755 [WP_013620127_1] and CELLY_RS02760 [WP_013620128_1].
Subsystem: Phenylalanine, tyrosine and tryptophan biosynthesis

- Betaine aldehyde + H2O + NAD+ → Glycine betaine + 2 H+ + NADH in the cytosol. Betaine-aldehyde dehydrogenase (EC 1.2.1.8), encoded by CELLY_RS09060 [WP_013621374_1] or CELLY_RS16210 [WP_013622793_1].
- Glycine + H+ + Lipoylprotein → CO2 + S Aminomethyldihydrolipoylprotein in the cytosol. Glycine-cleavage complex (EC 1.4.4.2), no gene assigned.
Subsystem: Glycine, serine and threonine metabolism

- Betaine aldehyde + H2O + NADP+ → Glycine betaine + 2 H+ + NADPH in the cytosol. Betaine-aldehyde dehydrogenase (EC 1.2.1.8), encoded by CELLY_RS09060 [WP_013621374_1].
- H2O + Choline sulfate → Choline + H+ + Sulfate in the cytosol. CHOLINE-SULFATASE-RXN (EC 3.1.6.6), encoded by CELLY_RS09010 [WP_013621364_1].
Subsystem: Alternate Carbon and Nitrogen source, Amines and Polyamines Metabolism

- ATP [cytosol] + H2O [cytosol] + Choline sulfate [periplasm] → ADP [cytosol] + H+ [cytosol] + Phosphate [cytosol] + Choline sulfate [cytosol]. Choline sulfate ABC transporter, no gene assigned.
Subsystem: Transport, ABC system

- (S)-Dihydroorotate + Menaquinone 6 ⇌ Orotate + Menaquinol 6 in the cytosol. DHORD3 (EC 1.3.3.1), no gene assigned.
Subsystem: UTP/CTP de novo Synthesis

- H+ + NADH + 6,7-Dihydrobiopterin → NAD+ + Tetrahydrobiopterin in the cytosol. 6,7-dihydropteridine reductase (EC 1.5.1.34), encoded by CELLY_RS16235 [WP_013622798_1].
Subsystem: Tetrahydrobiopterin

- Farnesyl diphosphate + 7 Isopentenyl diphosphate → 7 Diphosphate + All trans Decaprenyl diphosphate in the cytosol. Decaprenyl synthase (EC 2.5.1.91), no gene assigned.
- Isopentenyl diphosphate + All trans Decaprenyl diphosphate → Diphosphate + Undecaprenyl diphosphate in the cytosol. Undecaprenyl-diphosphate synthase, encoded by CELLY_RS09775 [WP_013621512_1].
Subsystem: Polyprenyl Metabolism

- 124 H2O + Celluose (n=500 repeating units, beta-1,4 glc) → 125 Cellulose (n=4 repeating units) in the extracellular space. Endoglucanase (beta-1,4 glc) (extracellular), encoded by CELLY_RS03355 [WP_013620245_1].
Subsystem: Cellulose Metabolism

- ATP + CoA + Hexadecanoate (n-C16:0) → AMP + Palmitoyl-CoA (n-C16:0CoA) + Diphosphate in the cytosol. Fatty acid  CoA ligase  hexadecanoate (EC 6.2.1.3), encoded by CELLY_RS12820 [WP_013622107_1].
Subsystem: Fatty acid activation

- 3 H+ + Malonyl-[acyl-carrier protein] + 2 NADPH + Octadecanoyl-ACP (n-C18:0ACP) → Acyl carrier protein + CO2 + H2O + 2 NADP+ + Eicosanoyl-ACP (n-C20:0) in the cytosol. Fatty acid biosynthesis (n-C20:0), no gene assigned.
- Acetyl-CoA + 19 H+ + 7 Malonyl-CoA + 13 NADPH → 7 CO2 + 8 CoA + 6 H2O + Hexadecenoate (n-C16:1) + 13 NADP+ in the cytosol. B-ketoacyl synthetase (n-C16:1), encoded by fabF [WP_013620828_1] and CELLY_RS10475 [WP_013621649_1].
Subsystem: Fatty acid synthesis

- 2 Fe3+ [extracellular space] + Ubiquinol [cytosol] → 2 Fe2+ [extracellular space] + 2 H+ [extracellular space] + Ubiquinone [cytosol]. Quinon:iron(III) oxidoreductase, no gene assigned.
Subsystem: Energy Metabolism

- H+ + NADP+ + 2 Reduced ferredoxin ⇌ NADPH + 2 Oxidized ferredoxin in the cytosol. Ferredoxin---NADP+ reductase (EC 1.18.1.2), no gene assigned.
Subsystem: Photosynthesis

- H2O + Formamide → Formate + Ammonium in the cytosol. FORAMD (EC 3.5.1.49), no gene assigned.
- Beta D glucose 6 phosphate ⇌ Beta D Glucose 1 phosphate in the cytosol. B phosphoglucomutase (EC 5.4.2.6), encoded by pgmB [WP_013621986_1].
Subsystem: Carbohydrates and related molecules

- D-Galactarate [extracellular space] + H+ [extracellular space] ⇌ D-Galactarate [cytosol] + H+ [cytosol]. D-galactarte transport via proton symport, reversible, no gene assigned.
Subsystem: Putative Transporters

- 5,6,7,8-Tetrahydrofolate + S Aminomethyldihydrolipoylprotein → 5,10-Methylenetetrahydrofolate + Ammonium + Dihydrolipolprotein in the cytosol. Glycine cleavage complex (EC 2.1.2.10), encoded by gcvT [WP_013619871_1] or (gcvT [WP_013619871_1] and gcvH [WP_013621446_1]).
Subsystem: One carbon pool by folate

- H2O + Tryptophanyl-beta-D-glucuronide → D-Glucuronate + H+ + L-Tryptophan in the cytosol. Beta-glucuronidase (tryptophanyl), encoded by galB [WP_013620007_1].
- L-Tryptophan + UDP-D-glucuronate ⇌ UDP + Tryptophanyl-beta-D-glucuronide in the cytosol. Glucuronosyltransferase (tryptophanyl), no gene assigned.
Subsystem: Galactose metabolism

- ATP + (R)-Glycerate → 3-Phospho-D-glycerate + ADP + H+ in the cytosol. Glycerate kinase (EC 2.7.1.31), encoded by CELLY_RS03535 [WP_013620282_1].
Subsystem: Glyoxylate Metabolism

- 1124 H2O + Glycogen (n=1500 repeat units) (glc alpha 1,4/6 glc) → 750 D-Glucose + 375 Maltose in the extracellular space. Glycogen hydrolysis by samylases, encoded by CELLY_RS12200 [WP_013621984_1].
Subsystem: Glycogen Metabolism

- (R)-S-Lactoylglutathione ⇌ Reduced glutathione + Methylglyoxal in the cytosol. Glyoxalase I; Ni-dependent (EC 4.4.1.5), no gene assigned.
Subsystem: Calvin cycle/Pentose phosphate pathway

- 2 Reduced glutathione + Hydrogen peroxide → Oxidized glutathione + 2 H2O in the cytosol. Glutathione peridoxase (EC 1.11.1.9), encoded by WP_038506983.1.
- ATP + 2 H2O + 5-Oxoproline → ADP + L-Glutamate + H+ + Phosphate in the cytosol. 5-Oxoproline amidohydrolase (ATP-hydrolysing) (ir) (EC 3.5.2.9), no gene assigned.
Subsystem: Glutathione metabolism

- Hydroxymethylglutaryl CoA → Acetoacetate + Acetyl-CoA in the cytosol. Hydroxymethylglutaryl-CoA lyase (EC 4.1.3.4), encoded by CELLY_RS00590 [WP_013619704_1].
Subsystem: Terpenoid backbone biosynthesis

- Acetyl-CoA + 20 H+ + 7 Malonyl-CoA + 14 NADPH → 7 CO2 + 8 CoA + 6 H2O + Hexadecanoate (n-C16:0) + 14 NADP+ in the cytosol. B-ketoacyl synthetase (palmitate, n-C16:0) (EC 2.3.1.85), encoded by fabF [WP_013620828_1] and CELLY_RS10475 [WP_013621649_1].
Subsystem: Fatty acid elongation

- D-Lactate + Menaquinone 6 → Pyruvate + Menaquinol 6 in the cytosol. LDH D1, encoded by CELLY_RS14180 [WP_013622381_1].
Subsystem: Respiratory chain

- 14 H2O + Laminarin (n=30 repeat units, beta -1,3 glc) → 15 Laminaribiose in the extracellular space. Laminarinase (extracellular), encoded by CELLY_RS12270 [WP_013621998_1].
Subsystem: Laminarine Metabolism

- Maltose + Phosphate → D-Glucose + Beta D Glucose 1 phosphate in the cytosol. Maltose phosphorylase (EC 2.4.1.8), encoded by CELLY_RS12205 [WP_013621985_1].
- H2O + Trehalose → 2 D-Glucose in the extracellular space. Alpha,alpha-trehalase (EC 3.2.1.28), encoded by WP_013620284.1.
Subsystem: Starch and sucrose metabolism

- H+ + Ammonia ⇌ Ammonium in the cytosol. Ammomnium proton dissociation, spontaneous (no gene).
Subsystem: Other

- ATP + H2O → ADP + H+ + Phosphate in the cytosol. Nucleoside-triphosphatase (ATP) (EC 3.6.4.9), encoded by ftsH [WP_013620156_1] or rsgA [WP_013621555_1] or dnaK [WP_013622240_1].
- ATP + H2O → ADP + H+ + Phosphate in the cytosol. ATP maintenance requirement (EC 3.6.1.15, 3.6.1.3, 3.6.1.5), spontaneous (no gene).
Subsystem: Biomass and maintenance functions

- Nitrate + Reduced thioredoxin → H2O + Nitrite + Oxidized thioredoxin in the cytosol. NTRARz, encoded by CELLY_RS15205 [WP_013622587_1].
Subsystem: Nitrite metabolism

- H+ + Pyruvate + Lipoamide → CO2 + S-Acetyldihydrolipoamide in the cytosol. Pyruvate dehydrogenase (lipoamide) (EC 1.2.4.1), encoded by lpdA [WP_013619776_1].
- CoA + S-Acetyldihydrolipoamide ⇌ Acetyl-CoA + Dihydrolipoamide in the cytosol. Pyruvate dehydrogenase (dihydrolipoamide) reversible (EC 2.3.1.12), no gene assigned.
Subsystem: Gluconeogenesis

- O2 + L-Phenylalanine + Tetrahydrobiopterin → H2O + L-Tyrosine + 6,7-Dihydrobiopterin in the cytosol. L-Phenylalanine,tetrahydrobiopterin:oxygen oxidoreductase (4-hydroxylating) Phenylalanine, tyrosine and tryptophan biosynthesis EC:1.14.16.1, encoded by CELLY_RS03485 [WP_013620272_1].
Subsystem: Homogentisate Pathway

- ATP + Bicarbonate + Propanoyl-CoA → ADP + H+ + (S)-Methylmalonyl-CoA + Phosphate in the cytosol. Propionyl-CoA carboxylase (EC 6.4.1.3), encoded by CELLY_RS12185 [WP_013621981_1] or (CELLY_RS12175 [WP_013621979_1] and CELLY_RS12185 [WP_013621981_1]).
Subsystem: Propanoate metabolism

- ATP + Diphosphate → ADP + Inorganic triphosphate in the cytosol. Polyphosphate kinase, encoded by CELLY_RS00675 [WP_013619721_1] or ppk1 [WP_013622127_1].
- ATP + Phosphate → ADP + Diphosphate in the cytosol. Polyphosphate kinase, encoded by CELLY_RS00675 [WP_013619721_1] or ppk1 [WP_013622127_1].
Subsystem: Respiration

- O2 + Pyridoxine → Hydrogen peroxide + Pyridoxal in the cytosol. Pyridoxine oxidase (EC 1.4.3.5), encoded by pdxH [WP_013619755_1] or CELLY_RS12135 [WP_013621971_1].
Subsystem: Vitamin B6 metabolism

- 2 Hydrogen peroxide + Pyridoxamine → 2 H2O + Ammonium + 0.5 O2 + Pyridoxal in the cytosol. Pyridoxal oxidase (EC 1.4.3.5), encoded by pdxH [WP_013619755_1].
Subsystem: Pyridoxine Metabolism

- ATP + D-Ribulose → ADP + H+ + D-Ribulose 5-phosphate in the cytosol. RBK Dr (EC 2.7.1.16, 2.7.1.47), no gene assigned.
Subsystem: Pentose and glucuronate interconversions

- NAD+ + D-Sorbitol → D-Fructose + H+ + NADH in the cytosol. D sorbitol dehydrogenase  D fructose producing (EC 1.1.1.15), encoded by CELLY_RS02055 [WP_013619991_1].
Subsystem: Fructose and mannose metabolism

- H+ [extracellular space] + D-Sorbitol [extracellular space] → H+ [cytosol] + D-Sorbitol [cytosol]. D sorbitol transport in via proton symport, no gene assigned.
Subsystem: Secondary transporters

- H+ + NADPH + Succinyl-CoA ⇌ CoA + NADP+ + Succinic semialdehyde in the cytosol. Succinyl-coA reductase (NADPH) (EC 1.2.1.76), encoded by CELLY_RS09060 [WP_013621374_1].
Subsystem: Oxidoreduction of electron transfer metabolites

- DTDP-L-rhamnose + NADP+ ⇌ DTDP-4-dehydro-6-deoxy-L-mannose + H+ + NADPH in the cytosol. DTDP-4-dehydrorhamnose reductase (EC 1.1.1.133), no gene assigned.
Subsystem: Lipopolysaccharide biosynthesis

- Hydrogen peroxide + Reduced thioredoxin → 2 H2O + Oxidized thioredoxin in the cytosol. Hydrogen peroxide reductase (thioredoxin) (EC 1.11.1.16), encoded by (trxA [WP_013620436_1] and bcp [WP_013622294_1]) or (CELLY_RS09275 [WP_013621416_1] and bcp [WP_013622294_1]).
Subsystem: Cofactor and Prosthetic Group Metabolism

- H2O + UDP-N-acetyl-D-glucosamine → N-Acetyl-D-mannosamine + H+ + UDP in the cytosol. UDP-N-acetyl-D-glucosamine 2-epimerase (Hydrolysis) (EC 5.1.3.7), encoded by wecB [WP_013622189_1] or wecB [WP_013622196_1].
Subsystem: Aminosugar metabolism